Fatty acid beta-oxidation in Halarchaeum nitratireducens

Class: Lipid metabolism. Proteins placed by automatic annotation (unreviewed entries).

Other members. Genes: GCM10009021_05870 (A0A830G841), GCM10009021_14900 (A0A830GB15)
